Organism: Rattus norvegicus
Source: TargetScanHuman 8.0
Method: default predictions from seed matches in 3' UTRs; a lower score predicts stronger repression; sites lie in this species' sequence aligned to the human 3' UTR, and genes are matched by the human symbol

Cumulative weighted context++ score -0.4 or lower (2):
Osr1, Gk

Score from -0.4 to -0.2 (8):
- Slc35a3 (solute carrier family 35 member A3)
- C11orf30
- DKFZP779J2370
- Tbx1 (T-box transcription factor 1)
- Ywhaz (tyrosine 3-monooxygenase/tryptophan 5-monooxygenase activation protein, zeta)
- Samd4b (sterile alpha motif domain containing 4B)
- Fbxo33 (F-box protein 33)
- Rer1 (retention in endoplasmic reticulum sorting receptor 1)

Score weaker than -0.2, or not scored (10):
Vps18, Gatad2b, Psmd11, Szrd1, Ttn, Trim66, Vapa, Cab39, Dbnl, Fign

microRNA family: miR-451-5p (seed AACCGUU)
Members: rno-miR-451-5p AAACCGUUACCAUUACUGAGUU
